Organism: Citrus clementina
Source: MapMan bin assignment (PLAZA 5.0)

Genes assigned to this bin (1):
- LOC18043294 (sphingosine-1-phosphate lyase)

MapMan bin: Lipid metabolism > lipid degradation > sphingolipid degradation > sphingosine-1-phosphate lyase
Identifier: 5.7.5.4
Parent bin: Lipid metabolism > lipid degradation > sphingolipid degradation
